# Alanine, aspartate and glutamate metabolism - Pectobacterium brasiliense
KEGG pathway pbra00250
Organism: Pectobacterium brasiliense (Prokaryotes > Bacteria > Enterobacteria > Pectobacterium)
The steps and any description are KEGG's general ones. This genome's genes are matched to them by orthology.
Class: Metabolism > Amino acid metabolism

GABA (gamma-Aminobutyrate) shunt (module M00027, partly present)
1) L-Glutamate => 4-Aminobutanoate. Reaction R00261. No gene is listed for this step.
2) 4-Aminobutanoate <=> Succinate semialdehyde. 4-Aminobutanoate + 2-Oxoglutarate <=> Succinate semialdehyde + L-Glutamate (R01648, EC 2.6.1.19). Catalysed by 4-aminobutyrate aminotransferase: B5S52_10505.
3) Succinate semialdehyde => Succinate. Succinate semialdehyde + NAD+ + H2O <=> Succinate + NADH + H+ (R00713, EC 1.2.1.16). Catalysed by succinate-semialdehyde dehydrogenase / glutarate-semialdehyde dehydrogenase: gabD (B5S52_10510), gabD (B5S52_20445). Alternatively: Succinate semialdehyde + NADP+ + H2O <=> Succinate + NADPH + H+ (R00714, EC 1.2.1.16, 1.2.1.79). Catalysed by succinate-semialdehyde dehydrogenase / glutarate-semialdehyde dehydrogenase: gabD.

Further reactions
L-Glutamate <=> Ammonia + 2-Oxoglutarate. L-Glutamate + NADP+ + H2O <=> 2-Oxoglutarate + Ammonia + NADPH + H+ (R00248, EC 1.4.1.13, 1.4.1.4). Catalysed by glutamate dehydrogenase (NADP+): B5S52_21750; glutamate synthase (NADPH) large chain: B5S52_20275; glutamate synthase (NADPH) small chain: B5S52_20280.
L-Glutamine + 2-Oxoglutarate => L-Glutamate. 2 L-Glutamate + NADP+ <=> L-Glutamine + 2-Oxoglutarate + NADPH + H+ (R00114, EC 1.4.1.13). Catalysed by glutamate synthase (NADPH) large chain: B5S52_20275; glutamate synthase (NADPH) small chain: B5S52_20280.
L-Glutamate => L-Glutamine. ATP + L-Glutamate + Ammonia <=> ADP + Orthophosphate + L-Glutamine (R00253, EC 6.3.1.2). Catalysed by glutamine synthetase: B5S52_21855.
L-Glutamine => Ammonia + L-Glutamate. L-Glutamine + H2O <=> L-Glutamate + Ammonia (R00256, EC 6.3.5.5). Catalysed by carbamoyl-phosphate synthase large subunit: carB (B5S52_03240); carbamoyl-phosphate synthase small subunit: B5S52_03235.
L-Glutamine => Carbamoyl phosphate. 2 ATP + L-Glutamine + HCO3- + H2O <=> 2 ADP + Orthophosphate + L-Glutamate + Carbamoyl phosphate (R00575, EC 6.3.5.5). Catalysed by carbamoyl-phosphate synthase large subunit: carB; carbamoyl-phosphate synthase small subunit: B5S52_03235.
2-Oxoglutaramate => 2-Oxoglutarate. 2-Oxoglutaramate + H2O <=> 2-Oxoglutarate + Ammonia (R00269, EC 3.5.1.3). Catalysed by omega-amidase: B5S52_05175.
L-Glutamine => D-Glucosamine 6-phosphate. L-Glutamine + D-Fructose 6-phosphate <=> L-Glutamate + D-Glucosamine 6-phosphate (R00768, EC 2.6.1.16). Catalysed by glutamine---fructose-6-phosphate transaminase (isomerizing): B5S52_22095.
L-Glutamine => 5-Phosphoribosylamine. 5-Phosphoribosylamine + Diphosphate + L-Glutamate <=> L-Glutamine + 5-Phospho-alpha-D-ribose 1-diphosphate + H2O (R01072, EC 2.4.2.14). Catalysed by amidophosphoribosyltransferase: B5S52_07535.
(S)-1-Pyrroline-5-carboxylate <=> L-Glutamate. (S)-1-Pyrroline-5-carboxylate + NAD+ + 2 H2O <=> L-Glutamate + NADH + H+ (R00707, EC 1.2.1.88). Catalysed by RHH-type transcriptional regulator, proline utilization regulon repressor / proline dehydrogenase / delta 1-pyrroline-5-carboxylate dehydrogenase: putA (B5S52_01120).
(S)-1-Pyrroline-5-carboxylate <=> L-Glutamate. (S)-1-Pyrroline-5-carboxylate + NADP+ + 2 H2O <=> L-Glutamate + NADPH + H+ (R00708, EC 1.2.1.88). Catalysed by RHH-type transcriptional regulator, proline utilization regulon repressor / proline dehydrogenase / delta 1-pyrroline-5-carboxylate dehydrogenase: putA.
L-Alanine <=> Pyruvate. L-Alanine + 2-Oxoglutarate <=> Pyruvate + L-Glutamate (R00258, EC 2.6.1.2). Catalysed by alanine-synthesizing transaminase: B5S52_07635.
2-Oxosuccinamate => Oxaloacetate. 2-Oxosuccinamate + H2O <=> Oxaloacetate + Ammonia (R00348, EC 3.5.1.3). Catalysed by omega-amidase: B5S52_05175.
L-Aspartate <=> Oxaloacetate. L-Aspartate + 2-Oxoglutarate <=> Oxaloacetate + L-Glutamate (R00355, EC 2.6.1.1). Catalysed by aspartate aminotransferase: B5S52_12775.
L-Aspartate => Oxaloacetate. L-Aspartate + H2O + Oxygen <=> Oxaloacetate + Ammonia + Hydrogen peroxide (R00357, EC 1.4.3.16). Catalysed by L-aspartate oxidase: B5S52_06220.
L-Aspartate => L-Asparagine. ATP + L-Aspartate + Ammonia <=> AMP + Diphosphate + L-Asparagine (R00483, EC 6.3.1.1). Catalysed by aspartate--ammonia ligase: B5S52_22010.
L-Asparagine => L-Aspartate. L-Asparagine + H2O <=> L-Aspartate + Ammonia (R00485, EC 3.5.1.1). Catalysed by L-asparaginase: B5S52_11795, B5S52_16535; L-asparaginase / beta-aspartyl-peptidase: B5S52_21210.
L-Aspartate => Fumarate. L-Aspartate <=> Fumarate + Ammonia (R00490, EC 4.3.1.1). Catalysed by aspartate ammonia-lyase: B5S52_19090, B5S52_19650.
L-Aspartate <=> D-Aspartate (R00491, EC 5.1.1.13). Catalysed by aspartate racemase: B5S52_14615.
L-Aspartate <=> L-Asparagine. ATP + L-Aspartate + L-Glutamine + H2O <=> AMP + Diphosphate + L-Asparagine + L-Glutamate (R00578, EC 6.3.5.4). Catalysed by asparagine synthase (glutamine-hydrolysing): asnB (B5S52_15535).
L-Aspartate => N6-(1,2-Dicarboxyethyl)-AMP. GTP + IMP + L-Aspartate <=> GDP + Orthophosphate + N6-(1,2-Dicarboxyethyl)-AMP (R01135, EC 6.3.4.4). Catalysed by adenylosuccinate synthase: B5S52_02950.
N6-(1,2-Dicarboxyethyl)-AMP => Fumarate. N6-(1,2-Dicarboxyethyl)-AMP <=> Fumarate + AMP (R01083, EC 4.3.2.2). Catalysed by adenylosuccinate lyase: B5S52_12340.
L-Aspartate => N-Carbamoyl-L-aspartate. Carbamoyl phosphate + L-Aspartate <=> Orthophosphate + N-Carbamoyl-L-aspartate (R01397, EC 2.1.3.2). Catalysed by aspartate carbamoyltransferase catalytic subunit: B5S52_19905; aspartate carbamoyltransferase regulatory subunit: B5S52_19910.
L-Aspartate => N-(L-Arginino)succinate. ATP + L-Citrulline + L-Aspartate <=> AMP + Diphosphate + N-(L-Arginino)succinate (R01954, EC 6.3.4.5). Catalysed by argininosuccinate synthase: B5S52_21430.
N-(L-Arginino)succinate => Fumarate. N-(L-Arginino)succinate <=> Fumarate + L-Arginine (R01086, EC 4.3.2.1). Catalysed by argininosuccinate lyase: B5S52_20945.

Compounds on the reference map, across all species
Ammonia; Pyruvate; L-Glutamate; 2-Oxoglutarate; Oxaloacetate; L-Alanine; Succinate; L-Aspartate; L-Glutamine; Fumarate; L-Asparagine; Citrate; Carbamoyl phosphate; Succinate semialdehyde; 4-Aminobutanoate; D-Glucosamine 6-phosphate; D-Aspartate; N-Carbamoyl-L-aspartate; 2-Oxoglutaramate; N-Acetyl-L-aspartate; 2-Oxosuccinamate; 5-Phosphoribosylamine; N-(L-Arginino)succinate; N6-(1,2-Dicarboxyethyl)-AMP; (S)-1-Pyrroline-5-carboxylate; N-Acetylaspartylglutamate; beta-Citryl-L-glutamate; N-Acetylaspartylglutamylglutamate

Related pathways
Glycolysis / Gluconeogenesis; Citrate cycle (TCA cycle); Arginine biosynthesis; Purine metabolism; Pyrimidine metabolism; Glycine, serine and threonine metabolism; Monobactam biosynthesis; Lysine biosynthesis; Arginine and proline metabolism; Histidine metabolism; beta-Alanine metabolism; Cyanoamino acid metabolism; D-Amino acid metabolism; Glutathione metabolism; Amino sugar and nucleotide sugar metabolism; Pyruvate metabolism; Glyoxylate and dicarboxylate metabolism; Butanoate metabolism; C5-Branched dibasic acid metabolism; Nicotinate and nicotinamide metabolism; Pantothenate and CoA biosynthesis; Porphyrin metabolism; Nitrogen metabolism
